EMBL GEMs Lactobacillus amylophilus DSM 20533 JCM 1125: genome-scale metabolic model of Lactobacillus amylophilus DSM 20533 JCM 1125
Built automatically with CarveMe from the RefSeq genome (Machado et al. 2018, PMID 30192979).

The model has 869 reactions, 688 metabolites and 308 genes. Metabolites by compartment: cytosol 473, extracellular space 122, periplasm 93.
The model file names no subsystems; reactions are grouped by the subsystem or pathway that their identifiers have in BiGG, VMH, KEGG or MetaCyc, so a group may be only a fragment of its pathway.

Subsystems (reactions, genes):
- Exchange and demand reactions: 120, 0
- Nucleotide Salvage Pathway: 74, 32
- Transport: 65, 49
- Transport, Inner Membrane: 52, 16
- Cofactor and Prosthetic Group Biosynthesis: 52, 28
- Alternate Carbon Metabolism: 50, 31
- Cell Envelope Biosynthesis: 48, 25
- Glycerophospholipid metabolism: 41, 9
- Transport, extracellular: 31, 11
- Transport, Outer Membrane Porin: 27, 1
- Inorganic Ion Transport and Metabolism: 26, 11
- Membrane Lipid Metabolism: 20, 1
- Glycolysis / Gluconeogenesis: 19, 23
- Purine and Pyrimidine Biosynthesis: 13, 9
- Oxidative Phosphorylation: 13, 5
- Methionine Metabolism: 11, 5
- Reactions with no subsystem: 11, 6
- Threonine and Lysine Metabolism: 10, 9
- Carbohydrates and related molecules: 9, 8
- Pentose phosphate pathway: 9, 6
- Arginine and proline metabolism: 8, 5
- Amino acids and related molecules: 8, 5
- Cysteine Metabolism: 8, 5
- Nucleotides and nucleic acids: 7, 3
- Pyruvate metabolism: 6, 3
- Folate Metabolism: 6, 5
- Sterol Biosynthesis: 6, 3
- Transport, Outer Membrane: 5, 1
- Aromatic Compounds Degradation, B Ketoadipate pathway: 5, 2
- Alanine and Aspartate Metabolism: 5, 5
- Vitamins and Cofactor Biosynthesis: 5, 2
- Nucleotide Metabolism: 4, 4
- Glycine and Serine Metabolism: 4, 1
- Fatty Acid Metabolism: 4, 0
- NAD Metabolism: 4, 2
- Galactose metabolism: 3, 4
- Butanoate metabolism: 3, 1
- Citric Acid Cycle: 3, 1
- Murein Biosynthesis: 3, 3
- PHAs Metabolism: 2, 0
- Lipids: 2, 0
- Murein Recycling: 2, 0
- Amino Acid Metabolism: 2, 1
- Methylglyoxal Metabolism: 2, 1
- Aromatic Compound degradation: 2, 0
- Lipid & Cell Wall Metabolism: 2, 1
- Pyrimidine metabolism: 2, 2
- Polyprenyl Metabolism: 2, 1
- Fructose and mannose metabolism: 2, 2
- Glutamate metabolism: 2, 1
- Starch and sucrose metabolism: 2, 3
- Anaplerotic Reactions: 2, 2
- Biomass and maintenance functions: 2, 4
- Gluconeogenesis: 2, 1
- Pentose and glucuronate interconversions: 2, 1
- Glycogen and sucrose metabolism: 2, 1
- Glycine, serine, alanine, and threonine metabolism: 2, 1
- Ubiquinone and other terpenoid-quinone biosynthesis: 1, 0
- Benzoate degradation: 1, 1
- Urea cycle and metabolism of amino groups: 1, 0
- Vitamins & Cofactor Biosynthesis: 1, 1
- Pyruvate Met: 1, 1
- Nucleotides: 1, 1
- IMP Biosynthesis: 1, 0
- Glycerolipid metabolism: 1, 1
- Redox Metabolism: 1, 1
- Urea cycle/amino group metabolism: 1, 0
- Nitrogen metabolism: 1, 0
- Secondary transporters: 1, 0
- Membrane bioenergetics: 1, 0
- Purine metabolism: 1, 1
- Tetrahydrobiopterin: 1, 1
- Fatty acid activation: 1, 0
- Glycine, serine and threonine metabolism: 1, 0
- One carbon pool by folate: 1, 0
- Glyoxylate Metabolism: 1, 0
- Glyoxylate and dicarboxylate metabolism: 1, 1
- Central Metabolism: 1, 0
- Tyrosine, Tryptophan, and Phenylalanine Metabolism: 1, 0
- Nicotinate and nicotinamide metabolism: 1, 1
- Sulfur metabolism: 1, 0
- TCA cycle: 1, 2
- Homogentisate Pathway: 1, 0
- Respiration: 1, 0
- Histidine metabolism: 1, 2
- Pyridoxine Metabolism: 1, 0
- Alanine, aspartate and glutamate metabolism: 1, 0
- Oxidoreduction of electron transfer metabolites: 1, 0
- Lipopolysaccharide biosynthesis: 1, 1
- Thiamine metabolism: 1, 0
- Tryptophan metabolism: 1, 1
- Aminosugar metabolism: 1, 1

Biomass reaction Biomass reaction: 0.000215957 10-Formyltetrahydrofolate + 0.497466 L-Alanine + 0.000215957 S-Adenosyl-L-methionine + 0.286451 L-Arginine + 0.233442 L-Asparagine + 0.233442 L-Aspartate + 52.4155 ATP + 0.00504062 Calcium + 0.00504062 Chloride + 0.000557809 Coenzyme A + 9.68419e-05 Co2+ + 0.129292 CTP + 0.000686609 Cu2+ + 0.0886878 L-Cysteine + 0.0253397 DATP + 0.0261638 DCTP + 0.0261638 DGTP + 0.0253397 DTTP + 0.000215957 Flavin adenine dinucleotide oxidized + 0.00650293 Fe2+ + 0.00756142 Fe3+ + 0.254849 L-Glutamine + 0.254849 L-Glutamate + 0.59329 Glycine + 0.208303 GTP + 47.0666 H2O + 0.0917461 L-Histidine + 0.281354 L-Isoleucine + 0.189029 Potassium + 0.436303 L-Leucine + 0.332324 L-Lysine + 0.148832 L-Methionine + 0.00840103 Magnesium + 0.000215957 5,10-Methylenetetrahydrofolate + 0.000669178 Mn2+ + 9.68419e-05 Menaquinol 8 + 0.00177318 Nicotinamide adenine dinucleotide + 0.000432883 Nicotinamide adenine dinucleotide phosphate + 0.179414 L-Phenylalanine + 0.214074 L-Proline + 0.000215957 Pyridoxal 5'-phosphate + 0.000215957 Riboflavin + 0.208977 L-Serine + 0.004201 Sulfate + 0.000215957 5,6,7,8-Tetrahydrofolate + 0.000215957 Thiamine diphosphate + 0.245675 L-Threonine + 0.0550478 L-Tryptophan + 0.133541 L-Tyrosine + 0.0968419 Undecaprenyl-diphospho-N-acetylmuramoyl-(N-acetylglucosamine)-L-ala-D-glu-meso-2,6-diaminopimeloyl-D-ala-D-ala + 0.139553 UTP + 0.409798 L-Valine + 0.000330231 Zinc => 52.2462 ADP + 52.2462 H+ + 52.242 Phosphate + 0.749462 Diphosphate